Protein biosynthesis > ribosome biogenesis > rRNA biosynthesis > post-transcriptional rRNA modification > methylation > C/D small nucleolar ribonucleoprotein (snoRNP) rRNA methylation complex > snoRNP scaffold component Nop56
Selaginella moellendorffii, MapMan bin assignment (PLAZA 5.0)

Identifier: 17.1.1.2.1.5.2
Parent bin: Protein biosynthesis > ribosome biogenesis > rRNA biosynthesis > post-transcriptional rRNA modification > methylation > C/D small nucleolar ribonucleoprotein (snoRNP) rRNA methylation complex

Genes assigned to this bin (1):
- SMO353G0194
